Organelle biogenesis and maintenance

Organism: Plasmodium falciparum
Source: Reactome R-PFA-1852241; GO: organelle organization (GO:0006996)

Inferred computationally, by protein orthology, from the curated human pathway; names of forms and residue numbers follow that pathway's proteins.

Contains the pathways:
- Cilium Assembly
- Mitochondrial biogenesis

PMID: 16103713, 8608592

Members (sub-pathways included) (8): ARF1, PF3D7_1008000, PF3D7_1311700, PF3D7_1316200, PF3D7_1404100, PF3D7_1442900, PF3D7_1472200, Sir2A